Glutathione biosynthesis in Candidatus Thiodictyon syntrophicum

Class: Sulfur metabolism. Proteins placed by automatic annotation (unreviewed entries).

Sub-pathway: glutathione from L-cysteine and L-glutamate
Step 1 of 2: glutamate--cysteine ligase (EC 6.3.2.2). Genes: gshA (THSYN_23215, A0A2K8UDC2)
  L-cysteine + L-glutamate + ATP = gamma-L-glutamyl-L-cysteine + ADP + phosphate + H(+) [RHEA:13285]
Step 2 of 2: glutathione synthase (EC 6.3.2.3). Genes: gshB (THSYN_10105, A0A2K8U890)
  gamma-L-glutamyl-L-cysteine + glycine + ATP = glutathione + ADP + phosphate + H(+) [RHEA:13557]
